EMBL GEMs Streptomyces mobaraensis NBRC 13819 DSM 40847: Propanoate metabolism
Organism: Streptomyces mobaraensis NBRC 13819 DSM 40847
3 reactions and 8 genes.
The model file names no subsystems; reactions are grouped by the subsystem or pathway that their identifiers have in BiGG, VMH, KEGG or MetaCyc, so a group may be only a fragment of its pathway.

1. Acetyl-CoA synthase (propionate) (ACS2), EC 6.2.1.17
   ATP + CoA + Propionate (n-C3:0) => AMP + Propanoyl-CoA + Diphosphate  (cytosol)
   Genes: WP_004939739.1 or WP_004950948.1 or WP_004951976.1

2. Propionyl-CoA carboxylase (PPCOAC), EC 6.4.1.3
   ATP + Bicarbonate + Propanoyl-CoA => ADP + H+ + (S)-Methylmalonyl-CoA + Phosphate  (cytosol)
   Genes: (WP_004946090.1 and WP_004949078.1) or (WP_004946090.1 and WP_086025244.1) or (WP_004954627.1 and WP_086025244.1)

3. (S)-Methylmalonate semialdehyde:NAD+ oxidoreductase (CoA-propanoylating) (MMTSAO), EC 1.2.1.27
   CoA + NAD+ + (S)-Methylmalonate semialdehyde => CO2 + NADH + Propanoyl-CoA  (cytosol)
   Genes: WP_004942997.1

Genes: WP_004939739.1, WP_004950948.1, WP_004951976.1, WP_004942997.1, WP_004946090.1, WP_004949078.1, WP_086025244.1, WP_004954627.1